S-adenosyl-L-methionine biosynthesis in Ancylostoma caninum

Class: Amino-acid biosynthesis. Proteins placed by automatic annotation (unreviewed entries).

Sub-pathway: S-adenosyl-L-methionine from L-methionine
Step 1 of 1: methionine adenosyltransferase (EC 2.5.1.6). Genes: ANCCAN_00323 (A0A368H9H7)
  L-methionine + ATP + H2O = S-adenosyl-L-methionine + phosphate + diphosphate [RHEA:21080]
